Fatty acid biosynthesis in Knoellia subterranea KCTC 19937

Class: Lipid metabolism. Proteins placed by automatic annotation (unreviewed entries).

Member: beta-ketoacyl-[acyl-carrier-protein] synthase III (EC 2.3.1.180). Genes: fabH (N803_00315, A0A0A0JNQ6)
  malonyl-[ACP] + acetyl-CoA + H(+) = 3-oxobutanoyl-[ACP] + CO2 + CoA [RHEA:12080]
Member: beta-ketoacyl-[acyl-carrier-protein] synthase I (EC 2.3.1.41); beta-ketoacyl-[acyl-carrier-protein] synthase II (EC 2.3.1.179). Genes: N803_00325 (A0A0A0JSJ6)
  a fatty acyl-[ACP] + malonyl-[ACP] + H(+) = a 3-oxoacyl-[ACP] + holo-[ACP] + CO2 [RHEA:22836]
  (9Z)-hexadecenoyl-[ACP] + malonyl-[ACP] + H(+) = 3-oxo-(11Z)-octadecenoyl-[ACP] + holo-[ACP] + CO2 [RHEA:55040]
Other members. Genes: acpP (N803_00320, A0A0A0JTN8)
